Heme O biosynthesis in Hoeflea marina

Class: Porphyrin-containing compound metabolism. Proteins placed by automatic annotation (unreviewed entries).

Sub-pathway: heme O from protoheme
Step 1 of 1: heme o synthase (EC 2.5.1.141). Genes: ctaB (DFR52_102536, A0A317PLR7)
  heme b + (2E,6E)-farnesyl diphosphate + H2O = Fe(II)-heme o + diphosphate [RHEA:28070]
